Organism: Erigeron canadensis
Source: MapMan bin assignment (PLAZA 5.0)

Genes assigned to this bin (1):
- ECA234G4331

MapMan bin: Redox homeostasis > thiol-based redox regulation > peroxiredoxin activities > atypical 2-Cys peroxiredoxin (PrxQ)
Identifier: 10.4.2.2
Parent bin: Redox homeostasis > thiol-based redox regulation > peroxiredoxin activities
